L-leucine biosynthesis in Bradyrhizobium icense

Class: Amino-acid biosynthesis. Proteins placed by automatic annotation (unreviewed entries).

Sub-pathway: L-leucine from 3-methyl-2-oxobutanoate
Step 1 of 4: 2-isopropylmalate synthase (EC 2.3.3.13). Genes: leuA (LMTR13_31010, A0A1B1UMI5)
  3-methyl-2-oxobutanoate + acetyl-CoA + H2O = (2S)-2-isopropylmalate + CoA + H(+) [RHEA:21524]
Step 2 of 4: 3-isopropylmalate dehydratase (EC 4.2.1.33). Genes: leuD (LMTR13_37885, A0A1B1UQJ5), leuC (LMTR13_37850, A0A1B1UQP5)
  (2R,3S)-3-isopropylmalate = (2S)-2-isopropylmalate [RHEA:32287]
Step 3 of 4: 3-isopropylmalate dehydrogenase (EC 1.1.1.85). Genes: leuB (LMTR13_37930, A0A1B1UQG0)
  (2R,3S)-3-isopropylmalate + NAD(+) = 4-methyl-2-oxopentanoate + CO2 + NADH [RHEA:32271]
Step 4 of 4: branched-chain-amino-acid transaminase (EC 2.6.1.42). Genes: LMTR13_33095 (A0A1B1UNH8)
  L-leucine + 2-oxoglutarate = 4-methyl-2-oxopentanoate + L-glutamate [RHEA:18321]
  L-valine + 2-oxoglutarate = 3-methyl-2-oxobutanoate + L-glutamate [RHEA:24813]
  L-isoleucine + 2-oxoglutarate = (S)-3-methyl-2-oxopentanoate + L-glutamate [RHEA:24801]
Step 4 of 4: branched-chain-amino-acid transaminase (EC 2.6.1.42). Genes: ilvE (LMTR13_33090, A0A1B1UN86)
  L-isoleucine + 2-oxoglutarate = (S)-3-methyl-2-oxopentanoate + L-glutamate [RHEA:24801]
  L-valine + 2-oxoglutarate = 3-methyl-2-oxobutanoate + L-glutamate [RHEA:24813]
  L-leucine + 2-oxoglutarate = 4-methyl-2-oxopentanoate + L-glutamate [RHEA:18321]
